Thiamine diphosphate biosynthesis in Aliidiomarina taiwanensis

Class: Cofactor biosynthesis. Proteins placed by automatic annotation (unreviewed entries).

Sub-pathway: thiamine diphosphate from thiamine phosphate
Step 1 of 1: thiamine-phosphate kinase (EC 2.7.4.16). Genes: thiL (CWE15_08180, A0A432X1H0)
  thiamine phosphate + ATP = thiamine diphosphate + ADP [RHEA:15913]

Not placed at a step:
Member: tRNA uracil 4-sulfurtransferase (EC 2.8.1.4). Genes: thiI (CWE15_08215, A0A432X1F4)
  [ThiI sulfur-carrier protein]-S-sulfanyl-L-cysteine + a uridine in tRNA + 2 reduced [2Fe-2S]-[ferredoxin] + ATP + H(+) = [ThiI sulfur-carrier protein]-L-cysteine + a 4-thiouridine in tRNA + 2 oxidized [2Fe-2S]-[ferredoxin] + AMP + diphosphate [RHEA:24176]
  [ThiS sulfur-carrier protein]-C-terminal Gly-Gly-AMP + S-sulfanyl-L-cysteinyl-[cysteine desulfurase] + AH2 = [ThiS sulfur-carrier protein]-C-terminal-Gly-aminoethanethioate + L-cysteinyl-[cysteine desulfurase] + A + AMP + 2 H(+) [RHEA:43340]
